White fat cell differentiation
Sus scrofa pathway, WikiPathways WP4149
This pathway was inferred from Mus musculus pathway WP2872 (rev 90848)] with a 100.0% conversion rate.
Classified as: signaling pathway; white fat cell

The transcription factors involved in white fat cell differentiation are shown, specifically their pattern of activity from the preadipocyte to the adipocyte (fat cells) stage. Adipose tissue, composed of white and brown adipose tissue, is composed of adipocytes. This pathway is primarily studied to understand factors that contribute to obesity and diabetes. Transcriptional and hormonal regulators of adipocyte formation are indicated.

Interactions (the order is not curated; it follows the arrows of the diagram):
1. RORA inhibits CEBPB
2. RORA -- PPARG
3. CEBPB inhibits WNT10B
4. CEBPB leads to CEBPA
5. CEBPB -- CEBPD + KLF5 + EBF1
6. CEBPB leads to PPARG
7. WNT10B leads to CTNNA1 (dashed line)
8. CTNNA1 leads to NR2F2
9. NR2F2 <-> GATA2 (this step inhibits TLE3)
10. CEBPA leads to Differentiated adipocyte
11. CEBPA <-> PPARG
12. PPARG leads to Differentiated adipocyte
13. PPARG <-> NR1H3
14. NR1H3 leads to SREBF1
15. SREBF1 leads to PPARG
16. RARA inhibits CEBPB
17. MECOM leads to PPARG
18. GATA3 -- NR2F2 (this step inhibits CEBPA)
19. TCF7L1 leads to PPARG
20. cAMP leads to KLF4
21. cAMP leads to CREB1 (dashed line)
22. KLF4 <-> EGR2
23. KLF4 leads to CEBPB
24. EGR2 leads to CEBPB
25. CREB1 leads to CEBPB
26. ZNF423 leads to PPARG
27. EBF1 leads to PPARG
28. TLE3 inhibits WNT10B
29. TLE3 leads to Differentiated adipocyte
30. DDIT3 inhibits CEBPB
31. DDIT3 inhibits CEBPD
32. KLF5 leads to PPARG
33. KLF2 inhibits PPARG
34. Glucocorticoids leads to NR3C1 (dashed line)
35. NR3C1 leads to CEBPB
36. NR3C1 leads to CEBPD
37. NR3C1 leads to PPARG
38. KLF15 leads to Differentiated adipocyte
39. KLF15 leads to PPARG
40. STAT5B leads to PPARG
41. IRF4 inhibits Differentiated adipocyte
42. INS leads to CREB1 (dashed line)
43. INS -- FOXO1
44. INS leads to SREBF1
45. FOXO1 inhibits PPARG
46. FBS leads to STAT5A (dashed line)
47. STAT5A leads to PPARG

Genes and proteins (32): WNT10B, EBF1, SREBF1, CEBPA, CEBPB, MECOM, RORA, DDIT3, CREB1, IRF3, STAT5B, KLF15, KLF5, GATA2, TCF7L1, ZNF423, EGR2, GATA3, NR2F2, PPARG, NR1H3, CEBPD, CTNNA1, KLF4, RARA, FOXO1, STAT5A, TLE3, INS, NR3C1, IRF4, KLF2

Metabolites: FBS, cAMP (CHEBI:17489), Glucocorticoids (CHEBI:24261)

Diagram labels: Preadipocyte
Literature for components:
- TLE3: PMID 21459326
References:
- Villanueva CJ et al. (2011) TLE3 Is a Dual-Function Transcriptional Coregulator of Adipogenesis. Cell Metab. PMID 21459326
- Gubelmann C et al. (2014) Identification of the transcription factor ZEB1 as a central component of the adipogenic gene regulatory network. Elife. PMID 25163748
- Rosen ED et al. (2006) Adipocyte differentiation from the inside out. Nat Rev Mol Cell Biol. PMID 17139329
- Siersbæk R et al. (2012) Transcriptional networks and chromatin remodeling controlling adipogenesis. Trends Endocrinol Metab. PMID 22079269
- Rosen ED et al. (2000) Molecular regulation of adipogenesis. Annu Rev Cell Dev Biol. PMID 11031233